4 hydroxyphenylacetate catabolism in Bacillus cecembensis DSM 21993
Subsystem of EMBL GEMs Bacillus cecembensis DSM 21993, a genome-scale metabolic model of Bacillus cecembensis DSM 21993. It holds 4 reactions and 2 genes.
The model file names no subsystems; reactions are grouped by the subsystem or pathway that their identifiers have in BiGG, VMH, KEGG or MetaCyc, so a group may be only a fragment of its pathway.

reaction | equation | compartment | EC | gene rule | PMID
4 hydroxyphenylacetate 3 monooxygenase FADH2 | Flavin adenine dinucleotide reduced + O2 + 4-Hydroxyphenylacetate -> Flavin adenine dinucleotide oxidized + H2O + 3-4-Dihydroxyphenylacetate | cytosol | 1.14.14.9 | WP_057988286.1 | -
3 4 dihydroxyphenylacetate 2 3 dioxygenase | O2 + 3-4-Dihydroxyphenylacetate -> H+ + 2-Hydroxy-5-carboxymethylmuconate-Semialdehyde | cytosol | 1.13.11.15 | - | -
5 carboxymethyl 2 hydroxymuconate delta isomerase | 5-Carboxymethyl-2-hydroxymuconate -> 5-Carboxy-2-oxohept-3-enedioate | cytosol | 5.3.3.10 | - | -
5 carboxy 2 oxohept 3 enedioate decarboxylation | H+ + 5-Carboxy-2-oxohept-3-enedioate -> CO2 + 2-Hydroxyhepta-2-4-dienedioate | cytosol | - | WP_057984294.1 | -